Carbapenem biosynthesis - Bacillus toyonensis
KEGG pathway bty00332
Organism: Bacillus toyonensis (Prokaryotes > Bacteria > Bacilli > Bacillus)
The steps and any description are KEGG's general ones. This genome's genes are matched to them by orthology.
Class: Metabolism > Biosynthesis of other secondary metabolites

Carbapenems are broad-spectrum beta-lactam antibiotics, which are often considered as the antibiotics of last resort. A naturally occurring carbapenem, thienamycin, was first discovered in Streptomyces cattleya. This diagram shows how a simple carbapenem, carbapenem-3-carboxylate, is synthesized from malonyl-CoA and pyrroline-5-carboxylate. For structurally complex carbapenems, such as thienamycin, olivanic acid, epi-thienamycin and carbapenems of the OA-6129 group, uncertainty remains about the mechanism and timing for the inversion of the C-5 carbapenam bridgehead, the desaturation of the C-2/C-3 bond and the attachment of the C-2 and C-6 side chains.

## Reactions
- L-Glutamate => L-Glutamyl 5-phosphate. ATP + L-Glutamate <=> ADP + L-Glutamyl 5-phosphate (R00239, EC 2.7.2.11). Catalysed by glutamate 5-kinase: Btoyo_0275.
- L-Glutamyl 5-phosphate => L-Glutamate 5-semialdehyde. L-Glutamate 5-semialdehyde + Orthophosphate + NADP+ <=> L-Glutamyl 5-phosphate + NADPH + H+ (R03313, EC 1.2.1.41). Catalysed by glutamate-5-semialdehyde dehydrogenase: Btoyo_0274.
